Ubiquinone and other terpenoid-quinone biosynthesis - Pasteurella canis
KEGG pathway pcai00130
Organism: Pasteurella canis (Prokaryotes > Bacteria > other Gammaproteobacteria > Pasteurella)
Projected from a reference pathway through KEGG orthologs, so not all of it need apply to this organism.
Class: Metabolism > Metabolism of cofactors and vitamins

Menaquinone biosynthesis, chorismate (+ polyprenyl-PP) => menaquinol (module M00116, complete in this genome)
1. Chorismate <=> Isochorismate (R01717, EC 5.4.4.2). Catalysed by menaquinone-specific isochorismate synthase: K7G93_000107.
2. Isochorismate => 2-Succinyl-5-enolpyruvyl-6-hydroxy-3-cyclohexene-1-carboxylate. Isochorismate + 2-Oxoglutarate <=> 2-Succinyl-5-enolpyruvyl-6-hydroxy-3-cyclohexene-1-carboxylate + CO2 (R08165, EC 2.2.1.9). Catalysed by 2-succinyl-5-enolpyruvyl-6-hydroxy-3-cyclohexene-1-carboxylate synthase: menD (K7G93_000108).
3. 2-Succinyl-5-enolpyruvyl-6-hydroxy-3-cyclohexene-1-carboxylate => (1R,6R)-6-Hydroxy-2-succinylcyclohexa-2,4-diene-1-carboxylate. 2-Succinyl-5-enolpyruvyl-6-hydroxy-3-cyclohexene-1-carboxylate <=> (1R,6R)-6-Hydroxy-2-succinylcyclohexa-2,4-diene-1-carboxylate + Pyruvate (R08166, EC 4.2.99.20). Catalysed by 2-succinyl-6-hydroxy-2,4-cyclohexadiene-1-carboxylate synthase: menH (K7G93_000109).
4. (1R,6R)-6-Hydroxy-2-succinylcyclohexa-2,4-diene-1-carboxylate => 2-Succinylbenzoate. 2-Succinylbenzoate + H2O <=> (1R,6R)-6-Hydroxy-2-succinylcyclohexa-2,4-diene-1-carboxylate (R04031, EC 4.2.1.113). Catalysed by o-succinylbenzoate synthase: menC (K7G93_000057).
5. 2-Succinylbenzoate => 2-Succinylbenzoyl-CoA. ATP + 2-Succinylbenzoate + CoA <=> AMP + Diphosphate + 2-Succinylbenzoyl-CoA (R04030, EC 6.2.1.26). Catalysed by o-succinylbenzoate---CoA ligase: menE (K7G93_000402).
6. 2-Succinylbenzoyl-CoA <=> 1,4-Dihydroxy-2-naphthoyl-CoA. 2-Succinylbenzoyl-CoA <=> 1,4-Dihydroxy-2-naphthoyl-CoA + H2O (R07263, EC 4.1.3.36). Catalysed by naphthoate synthase: menB (K7G93_000055).
7. 1,4-Dihydroxy-2-naphthoyl-CoA => 1,4-Dihydroxy-2-naphthoate. 1,4-Dihydroxy-2-naphthoyl-CoA + H2O <=> 1,4-Dihydroxy-2-naphthoate + CoA (R07262, EC 3.1.2.28). Catalysed by 1,4-dihydroxy-2-naphthoyl-CoA hydrolase: K7G93_000895.
8. 1,4-Dihydroxy-2-naphthoate + all-trans-Polyprenyl diphosphate => Demethylmenaquinol. all-trans-Polyprenyl diphosphate + 1,4-Dihydroxy-2-naphthoate <=> Demethylmenaquinol + Diphosphate + CO2 (R10757, EC 2.5.1.74). Catalysed by 1,4-dihydroxy-2-naphthoate polyprenyltransferase: K7G93_002083.
9. Demethylmenaquinol => Menaquinol. Demethylmenaquinol + S-Adenosyl-L-methionine <=> Menaquinol + S-Adenosyl-L-homocysteine (R09736, EC 2.1.1.163). Catalysed by demethylmenaquinone methyltransferase / 2-methoxy-6-polyprenyl-1,4-benzoquinol methylase: ubiE (K7G93_001984).

Ubiquinone biosynthesis, prokaryotes, chorismate (+ polyprenyl-PP) => ubiquinol (module M00117, complete in this genome)
1. Chorismate <=> 4-Hydroxybenzoate. 4-Hydroxybenzoate + Pyruvate <=> Chorismate (R01302, EC 4.1.3.40). Catalysed by chorismate lyase: K7G93_000321.
2. 4-Hydroxybenzoate + all-trans-Polyprenyl diphosphate => 4-Hydroxy-3-polyprenylbenzoate. all-trans-Polyprenyl diphosphate + 4-Hydroxybenzoate <=> 4-Hydroxy-3-polyprenylbenzoate + Diphosphate (R05000, EC 2.5.1.39). Catalysed by 4-hydroxybenzoate polyprenyltransferase: ubiA (K7G93_001530).
3. 4-Hydroxy-3-polyprenylbenzoate => 2-Polyprenylphenol. 2-Polyprenylphenol + CO2 <=> 4-Hydroxy-3-polyprenylbenzoate (R04985, EC 4.1.1.98). Catalysed by 4-hydroxy-3-polyprenylbenzoate decarboxylase: ubiD (K7G93_000262); flavin prenyltransferase: K7G93_000802.
4. 2-Polyprenylphenol => 2-Polyprenyl-6-hydroxyphenol. 2-Polyprenylphenol + NADPH + H+ + Oxygen <=> 2-Polyprenyl-6-hydroxyphenol + NADP+ + H2O (R08768, EC 1.14.13.240). Catalysed by 2-polyprenylphenol 6-hydroxylase: K7G93_001423.
5. 2-Polyprenyl-6-hydroxyphenol => 2-Polyprenyl-6-methoxyphenol. 2-Polyprenyl-6-hydroxyphenol + S-Adenosyl-L-methionine <=> 2-Polyprenyl-6-methoxyphenol + S-Adenosyl-L-homocysteine (R08769, EC 2.1.1.222). Catalysed by 2-polyprenyl-6-hydroxyphenyl methylase / 3-demethylubiquinone-9 3-methyltransferase: ubiG (K7G93_000956).
6. 2-Polyprenyl-6-methoxyphenol => 2-Methoxy-6-all-trans-polyprenyl-1,4-benzoquinol. 2-Polyprenyl-6-methoxyphenol + Oxygen <=> 2-Methoxy-6-all-trans-polyprenyl-1,4-benzoquinol + H2O (R12658, EC 1.14.13.-). Catalysed by 2-octaprenyl-6-methoxyphenol hydroxylase: ubiH (K7G93_001422).
7. 2-Methoxy-6-all-trans-polyprenyl-1,4-benzoquinol => 5-Methoxy-2-methyl-3-(all-trans-polyprenyl)benzene-1,4-diol. S-Adenosyl-L-methionine + 2-Methoxy-6-all-trans-polyprenyl-1,4-benzoquinol <=> S-Adenosyl-L-homocysteine + 5-Methoxy-2-methyl-3-(all-trans-polyprenyl)benzene-1,4-diol (R09737, EC 2.1.1.201). Catalysed by demethylmenaquinone methyltransferase / 2-methoxy-6-polyprenyl-1,4-benzoquinol methylase: ubiE.
8. 5-Methoxy-2-methyl-3-(all-trans-polyprenyl)benzene-1,4-diol => 3-Demethylubiquinol. 5-Methoxy-2-methyl-3-(all-trans-polyprenyl)benzene-1,4-diol + Reduced acceptor + Oxygen <=> 3-Demethylubiquinol + Acceptor + H2O (R12067, EC 1.14.99.60). Catalysed by 3-demethoxyubiquinol 3-hydroxylase: K7G93_000182.
9. 3-Demethylubiquinol => Ubiquinol. S-Adenosyl-L-methionine + 3-Demethylubiquinol <=> S-Adenosyl-L-homocysteine + Ubiquinol (R12657, EC 2.1.1.64). Catalysed by 2-polyprenyl-6-hydroxyphenyl methylase / 3-demethylubiquinone-9 3-methyltransferase: ubiG.

Further reactions
Phylloquinone => Phylloquinol. Phylloquinone + NADH + H+ <=> Phylloquinol + NAD+ (R03816, EC 1.6.5.2). Catalysed by NAD(P)H dehydrogenase (quinone): K7G93_000359.
Links 2-Polyprenyl-3-methyl-6-methoxy-1,4-benzoquinone and 2-Polyprenyl-3-methyl-5-hydroxy-6-methoxy-1,4-benzoquinone. 2-Polyprenyl-3-methyl-6-methoxy-1,4-benzoquinone + Reduced acceptor + Oxygen <=> 2-Polyprenyl-3-methyl-5-hydroxy-6-methoxy-1,4-benzoquinone + Acceptor + H2O (R08775, EC 1.14.13.-). Catalysed by 3-demethoxyubiquinol 3-hydroxylase: K7G93_000182.
Menaquinone => Menaquinol. Menaquinone + H+ + NADH <=> Menaquinol + NAD+ (R02964, EC 1.6.5.2). Catalysed by NAD(P)H dehydrogenase (quinone): K7G93_000359.
2-Polyprenyl-6-methoxyphenol + Oxygen <=> 2-Polyprenyl-6-methoxy-1,4-benzoquinone + H2O (R08773, EC 1.14.13.-). Catalysed by 2-octaprenyl-6-methoxyphenol hydroxylase: ubiH.
2-Polyprenyl-6-methoxy-1,4-benzoquinone + S-Adenosyl-L-methionine <=> 2-Polyprenyl-3-methyl-6-methoxy-1,4-benzoquinone + S-Adenosyl-L-homocysteine (R08774). Catalysed by demethylmenaquinone methyltransferase / 2-methoxy-6-polyprenyl-1,4-benzoquinol methylase: ubiE.

Modules complete in this genome
Menaquinone biosynthesis, chorismate (+ polyprenyl-PP) => menaquinol (M00116)
Ubiquinone biosynthesis, prokaryotes, chorismate (+ polyprenyl-PP) => ubiquinol (M00117)
